AGORA2 Dialister succinatiphilus YIT 11850: Propanoate metabolism
Organism: Dialister succinatiphilus YIT 11850
9 reactions and 12 genes.

reaction | equation | compartment | EC | gene rule | PMID
2-Hydroxybutyrate:NAD+ Oxidoreductase | 2-Hydroxybutyrate + NAD+ <-> 2-Oxobutanoate + H+ + NADH | cytosol | 1.1.1.27 | g.27482.CDS.816 or g.27482.CDS.1965 | -
Acetoacetyl Coenzyme A:Acetate Coa-Transferase | Acetoacetate + ATP + CoA -> Acetoacetyl-CoA + AMP + Diphosphate | cytosol | 6.2.1.16 | unknown gene and (g.27482.CDS.194 or g.27482.CDS.1473 or g.27482.CDS.1312) | -
Methylmalonyl-CoA mutase | Succinyl-CoA <-> (R)-methylmalonyl-CoA(5-) | cytosol | 5.4.99.2 | g.27482.CDS.1953 or g.27482.CDS.1798 or g.27482.CDS.1328 or g.27482.CDS.1388 | -
methylmalonyl-CoA epimerase | (R)-methylmalonyl-CoA(5-) <-> (S)-methylmalonyl-CoA(5-) | cytosol | 5.1.99.1 | g.27482.CDS.1494 | -
S 2 Methyl 3 oxopropanoyl CoA pyruvate carboxyltransferase | (S)-methylmalonyl-CoA(5-) + Pyruvate <-> Oxaloacetate + Propanoyl-CoA | cytosol | - | g.27482.CDS.59 | -
Malonyl CoA pyruvate carboxytransferase | Malonyl-CoA + Pyruvate <-> Acetyl-CoA + Oxaloacetate | cytosol | - | g.27482.CDS.59 | -
Phosphate acetyltransferase | phosphate + Propanoyl-CoA -> CoA + Propanoyl phosphate | cytosol | 2.3.1.8 | - | -
Propionate kinase | ADP + Propanoyl phosphate <-> ATP + Propionate | cytosol | 2.7.2.1 | - | -
3-Oxopropanoate:NADP+ oxidoreductase (decarboxylating, CoA-acetylating) | CoA + 3-oxopropanoate + NADP+ <-> H+ + Malonyl-CoA + NADPH | cytosol | - | g.27482.CDS.749 | -

Genes: g.27482.CDS.816, g.27482.CDS.1965, g.27482.CDS.194, g.27482.CDS.1473, g.27482.CDS.1312, g.27482.CDS.59, g.27482.CDS.1494, g.27482.CDS.1953, g.27482.CDS.1798, g.27482.CDS.1328, g.27482.CDS.1388, g.27482.CDS.749